A KEGG organism pathway
Organism: Uruburuella suis (Prokaryotes > Bacteria > Betaproteobacteria > Uruburuella)
Derived from the reference map by orthology, which does not show that the pathway is active here.

## Reaction sequence 1
Step 1: Chorismate <=> 4-Hydroxybenzoate. 4-Hydroxybenzoate + Pyruvate <=> Chorismate (R01302, EC 4.1.3.40). Catalysed by chorismate lyase: LVJ78_04090.
Step 2: 4-Hydroxybenzoate + all-trans-Polyprenyl diphosphate => 4-Hydroxy-3-polyprenylbenzoate. all-trans-Polyprenyl diphosphate + 4-Hydroxybenzoate <=> 4-Hydroxy-3-polyprenylbenzoate + Diphosphate (R05000, EC 2.5.1.39). Catalysed by 4-hydroxybenzoate polyprenyltransferase: ubiA (LVJ78_04095).
Step 3: 4-Hydroxy-3-polyprenylbenzoate => 2-Polyprenylphenol. 2-Polyprenylphenol + CO2 <=> 4-Hydroxy-3-polyprenylbenzoate (R04985, EC 4.1.1.98). Catalysed by 4-hydroxy-3-polyprenylbenzoate decarboxylase: ubiD (LVJ78_04630); flavin prenyltransferase: LVJ78_09085.
Step 4: 2-Polyprenylphenol => 2-Polyprenyl-6-hydroxyphenol. 2-Polyprenylphenol + NADPH + H+ + Oxygen <=> 2-Polyprenyl-6-hydroxyphenol + NADP+ + H2O (R08768, EC 1.14.13.240). Catalysed by 2-polyprenylphenol 6-hydroxylase: LVJ78_08800.
Step 5: 2-Polyprenyl-6-hydroxyphenol => 2-Polyprenyl-6-methoxyphenol. 2-Polyprenyl-6-hydroxyphenol + S-Adenosyl-L-methionine <=> 2-Polyprenyl-6-methoxyphenol + S-Adenosyl-L-homocysteine (R08769, EC 2.1.1.222). Catalysed by 2-polyprenyl-6-hydroxyphenyl methylase / 3-demethylubiquinone-9 3-methyltransferase: ubiG (LVJ78_11935).
Step 6: 2-Polyprenyl-6-methoxyphenol => 2-Methoxy-6-all-trans-polyprenyl-1,4-benzoquinol. 2-Polyprenyl-6-methoxyphenol + Oxygen <=> 2-Methoxy-6-all-trans-polyprenyl-1,4-benzoquinol + H2O (R12658, EC 1.14.13.-). Catalysed by 2-octaprenyl-6-methoxyphenol hydroxylase: LVJ78_08780.
Step 7: 2-Methoxy-6-all-trans-polyprenyl-1,4-benzoquinol => 5-Methoxy-2-methyl-3-(all-trans-polyprenyl)benzene-1,4-diol. S-Adenosyl-L-methionine + 2-Methoxy-6-all-trans-polyprenyl-1,4-benzoquinol <=> S-Adenosyl-L-homocysteine + 5-Methoxy-2-methyl-3-(all-trans-polyprenyl)benzene-1,4-diol (R09737, EC 2.1.1.201). Catalysed by demethylmenaquinone methyltransferase / 2-methoxy-6-polyprenyl-1,4-benzoquinol methylase: ubiE (LVJ78_06235).
Step 8: 5-Methoxy-2-methyl-3-(all-trans-polyprenyl)benzene-1,4-diol => 3-Demethylubiquinol. 5-Methoxy-2-methyl-3-(all-trans-polyprenyl)benzene-1,4-diol + Reduced acceptor + Oxygen <=> 3-Demethylubiquinol + Acceptor + H2O (R12067, EC 1.14.99.60). Catalysed by 3-demethoxyubiquinol 3-hydroxylase: coq7 (LVJ78_05895).
Step 9: 3-Demethylubiquinol => Ubiquinol. S-Adenosyl-L-methionine + 3-Demethylubiquinol <=> S-Adenosyl-L-homocysteine + Ubiquinol (R12657, EC 2.1.1.64). Catalysed by 2-polyprenyl-6-hydroxyphenyl methylase / 3-demethylubiquinone-9 3-methyltransferase: ubiG.

## Further reactions
  1,4-Dihydroxy-2-naphthoyl-CoA => 1,4-Dihydroxy-2-naphthoate. 1,4-Dihydroxy-2-naphthoyl-CoA + H2O <=> 1,4-Dihydroxy-2-naphthoate + CoA (R07262, EC 3.1.2.28). Catalysed by 1,4-dihydroxy-2-naphthoyl-CoA hydrolase: LVJ78_05915.
  1,4-Dihydroxy-2-naphthoate + all-trans-Polyprenyl diphosphate => Demethylmenaquinol. all-trans-Polyprenyl diphosphate + 1,4-Dihydroxy-2-naphthoate <=> Demethylmenaquinol + Diphosphate + CO2 (R10757, EC 2.5.1.74). Catalysed by 1,4-dihydroxy-2-naphthoate polyprenyltransferase: menA (LVJ78_10835).
  Demethylmenaquinol => Menaquinol. Demethylmenaquinol + S-Adenosyl-L-methionine <=> Menaquinol + S-Adenosyl-L-homocysteine (R09736, EC 2.1.1.163). Catalysed by demethylmenaquinone methyltransferase / 2-methoxy-6-polyprenyl-1,4-benzoquinol methylase: ubiE.
  Phylloquinone => Phylloquinol. Phylloquinone + NADH + H+ <=> Phylloquinol + NAD+ (R03816, EC 1.6.5.2). Catalysed by NAD(P)H dehydrogenase (quinone): wrbA (LVJ78_02055).
  Links 2-Polyprenyl-3-methyl-6-methoxy-1,4-benzoquinone and 2-Polyprenyl-3-methyl-5-hydroxy-6-methoxy-1,4-benzoquinone. 2-Polyprenyl-3-methyl-6-methoxy-1,4-benzoquinone + Reduced acceptor + Oxygen <=> 2-Polyprenyl-3-methyl-5-hydroxy-6-methoxy-1,4-benzoquinone + Acceptor + H2O (R08775, EC 1.14.13.-). Catalysed by 3-demethoxyubiquinol 3-hydroxylase: coq7.
  Menaquinone => Menaquinol. Menaquinone + H+ + NADH <=> Menaquinol + NAD+ (R02964, EC 1.6.5.2). Catalysed by NAD(P)H dehydrogenase (quinone): wrbA.
  2-Polyprenyl-6-methoxyphenol + Oxygen <=> 2-Polyprenyl-6-methoxy-1,4-benzoquinone + H2O (R08773, EC 1.14.13.-). Catalysed by 2-octaprenyl-6-methoxyphenol hydroxylase: LVJ78_08780.
  2-Polyprenyl-6-methoxy-1,4-benzoquinone + S-Adenosyl-L-methionine <=> 2-Polyprenyl-3-methyl-6-methoxy-1,4-benzoquinone + S-Adenosyl-L-homocysteine (R08774). Catalysed by demethylmenaquinone methyltransferase / 2-methoxy-6-polyprenyl-1,4-benzoquinol methylase: ubiE.

Name of this pathway: Ubiquinone and other terpenoid-quinone biosynthesis - Uruburuella suis
KEGG pathway usu00130
Class: Metabolism > Metabolism of cofactors and vitamins

Ubiquinone (UQ), also called coenzyme Q, and plastoquinone (PQ) are electron carriers in oxidative phosphorylation and photosynthesis, respectively. The quinoid nucleus of ubiquinone is derived from the shikimate pathway; 4-hydroxybenzoate is directly formed from chorismate in bacteria, while it can be formed from either chorismate or tyrosine in yeast. The following biosynthesis of terpenoid moiety involves reactions of prenylation, decarboxylation, and three hydroxylations alternating with three methylations. The order of these reactions are somewhat different between bacteria and yeast. Phylloquinone (vitamin K1), menaquinone (vitamin K2), and tocopherol (vitamin E) are fat-soluble vitamins. Phylloquinone is a compound present in all photosynthetic plants serving as a cofactor for photosystem I-mediated electron transport. Menaquinone is an obligatory component of the electron-transfer pathway in bacteria.

## Modules complete in this genome
  Ubiquinone biosynthesis, prokaryotes, chorismate (+ polyprenyl-PP) => ubiquinol (M00117)
